Arginine biosynthesis - Leuconostoc carnosum
KEGG pathway lcn00220
Organism: Leuconostoc carnosum (Prokaryotes > Bacteria > Bacilli > Leuconostoc)
Projected from a reference pathway through KEGG orthologs, so not all of it need apply to this organism.
Class: Metabolism > Amino acid metabolism

[Ornithine biosynthesis, glutamate => ornithine (module M00028, complete in this genome)]
(1) L-Glutamate => N-Acetyl-L-glutamate. Acetyl-CoA + L-Glutamate <=> CoA + N-Acetyl-L-glutamate (R00259, EC 2.3.1.1). Catalysed by glutamate N-acetyltransferase / amino-acid N-acetyltransferase: C270_07335.
(2) N-Acetyl-L-glutamate => N-Acetyl-L-glutamate 5-phosphate. ATP + N-Acetyl-L-glutamate <=> ADP + N-Acetyl-L-glutamate 5-phosphate (R02649, EC 2.7.2.8). Catalysed by acetylglutamate kinase: C270_07340.
(3) N-Acetyl-L-glutamate 5-phosphate => N-Acetyl-L-glutamate 5-semialdehyde. N-Acetyl-L-glutamate 5-semialdehyde + Orthophosphate + NADP+ <=> N-Acetyl-L-glutamate 5-phosphate + NADPH + H+ (R03443, EC 1.2.1.38). Catalysed by N-acetyl-gamma-glutamyl-phosphate reductase: argC (C270_07330).
(4) N-Acetyl-L-glutamate 5-semialdehyde => N-Acetylornithine. N-Acetylornithine + 2-Oxoglutarate <=> N-Acetyl-L-glutamate 5-semialdehyde + L-Glutamate (R02283, EC 2.6.1.11). Catalysed by acetylornithine/N-succinyldiaminopimelate aminotransferase: C270_07345.
(5) N-Acetylornithine <=> L-Ornithine. N-Acetylornithine + L-Glutamate <=> L-Ornithine + N-Acetyl-L-glutamate (R02282, EC 2.3.1.35). Catalysed by glutamate N-acetyltransferase / amino-acid N-acetyltransferase: C270_07335.

[Arginine biosynthesis, ornithine => arginine (module M00844, complete in this genome)]
(1) Carbamoyl phosphate + L-Ornithine => L-Citrulline. Carbamoyl phosphate + L-Ornithine <=> Orthophosphate + L-Citrulline (R01398, EC 2.1.3.3). Catalysed by ornithine carbamoyltransferase: C270_02800.
(2) L-Citrulline + L-Aspartate => N-(L-Arginino)succinate. ATP + L-Citrulline + L-Aspartate <=> AMP + Diphosphate + N-(L-Arginino)succinate (R01954, EC 6.3.4.5). Catalysed by argininosuccinate synthase: C270_02790.
(3) N-(L-Arginino)succinate => L-Arginine + Fumarate. N-(L-Arginino)succinate <=> Fumarate + L-Arginine (R01086, EC 4.3.2.1). Catalysed by argininosuccinate lyase: C270_02795.

[Ornithine-ammonia cycle (module M00978, partly present)]
(1) Ammonia => L-Glutamine. ATP + L-Glutamate + Ammonia <=> ADP + Orthophosphate + L-Glutamine (R00253, EC 6.3.1.2). Catalysed by glutamine synthetase: C270_03055.
(2) L-Glutamine => Carbamoyl phosphate. 2 ATP + L-Glutamine + HCO3- + H2O <=> 2 ADP + Orthophosphate + L-Glutamate + Carbamoyl phosphate (R00575, EC 6.3.5.5). Catalysed by carbamoyl-phosphate synthase large subunit: C270_03115, C270_03465; carbamoyl-phosphate synthase small subunit: C270_03110, C270_03460.
(3) Carbamoyl phosphate => L-Citrulline. Reaction R01398 (C270_02800), as in step 1 of module M00844.
(4) L-Citrulline => N-(L-Arginino)succinate. Reaction R01954 (C270_02790), as in step 2 of module M00844.
(5) N-(L-Arginino)succinate => L-Arginine. Reaction R01086 (C270_02795), as in step 3 of module M00844.
(6) L-Arginine => CO2 + Ammonia. Reaction R13308. No gene is listed for this step.

[Further reactions]
* L-Glutamine => Ammonia. L-Glutamine + H2O <=> L-Glutamate + Ammonia (R00256, EC 3.5.1.2, 6.3.5.5). Catalysed by carbamoyl-phosphate synthase large subunit: C270_03115, C270_03465; carbamoyl-phosphate synthase small subunit: C270_03110, C270_03460; phosphoribosylformylglycinamidine synthase subunit PurQ / glutaminase: C270_04995.

[Modules complete in this genome]
* Ornithine biosynthesis, glutamate => ornithine (M00028)
* Arginine biosynthesis, ornithine => arginine (M00844)
